RNA processing > organelle machinery > post-transcriptional gene expression regulation > plastidial mRNA processing factor (CRP1)
Anthoceros agrestis, MapMan bin assignment (PLAZA 5.0)

Identifier: 16.11.5.2
Parent bin: RNA processing > organelle machinery > post-transcriptional gene expression regulation

Genes assigned to this bin (1):
- AagrBONN_evm.TU.Sc2ySwM_362.1316
